L-tryptophan degradation via kynurenine pathway in Capsaspora owczarzaki ATCC 30864

Class: Amino-acid degradation. Proteins placed by automatic annotation (unreviewed entries).

Sub-pathway: L-kynurenine from L-tryptophan
Step 1 of 2: tryptophan 2,3-dioxygenase (EC 1.13.11.11). Genes: CAOG_007445 (A0A0D2W0B9)
  L-tryptophan + O2 = N-formyl-L-kynurenine [RHEA:24536]
